methylglyoxal degradation III in Candidatus Gallimonas intestinavium
Subsystem of SRR22360817_bin.21 (ParkinsonLab/Chicken_microbiome), a genome-scale metabolic model of Candidatus Gallimonas intestinavium. It holds 26 reactions and 6 genes.

1. Glycerol:NAD+ oxidoreductase, EC 1.1.1.21, 1.1.1.139
   NAD + Glycerol <-> H+ + NADH + D-Glyceraldehyde  (cytosol)
   Genes: k141_111721_4586_5674 or k141_117387_245_1408 or k141_140262_225_1304 or k141_21170_1177_215 or k141_21388_7466_8356 or k141_24651_2257_1502

2. Glycerol:NADP+ oxidoreductase, EC 1.1.1.21, 1.1.1.139
   NADP + Glycerol <-> H+ + NADPH + D-Glyceraldehyde  (cytosol)
   Genes: k141_111721_4586_5674 or k141_21170_1177_215 or k141_21388_7466_8356 or k141_24651_2257_1502

3. Xylitol:NADP+ oxidoreductase, EC 1.1.1.21, 1.1.1.139
   NADP + Xylitol <-> H+ + NADPH + Xylose  (cytosol)
   Genes: k141_111721_4586_5674 or k141_21170_1177_215 or k141_21388_7466_8356 or k141_24651_2257_1502

4. L-Arabitol:NAD+ 1-oxidoreductase, EC 1.1.1.21, 1.1.1.139
   NAD + L-Lyxitol <-> H+ + NADH + L-Arabinose  (cytosol)
   Genes: k141_111721_4586_5674 or k141_21170_1177_215 or k141_21388_7466_8356 or k141_24651_2257_1502

5. L-Arabitol:NADP+ 1-oxidoreductase, EC 1.1.1.21, 1.1.1.139
   NADP + L-Lyxitol <-> H+ + NADPH + L-Arabinose  (cytosol)
   Genes: k141_111721_4586_5674 or k141_21170_1177_215 or k141_21388_7466_8356 or k141_24651_2257_1502

6. D-Glucitol:NADP+ 1-oxidoreductase, EC 1.1.1.21, 1.1.1.139
   NADP + Sorbitol <-> H+ + D-Glucose + NADPH  (cytosol)
   Genes: k141_111721_4586_5674 or k141_21170_1177_215 or k141_21388_7466_8356 or k141_24651_2257_1502

7. Propane-1,2-diol:NAD+ 1-oxidoreductase, EC 1.1.1.21, 1.1.1.139
   NADP + 1,2-Propanediol <-> H+ + NADPH + Lactaldehyde  (cytosol)
   Genes: k141_111721_4586_5674 or k141_21170_1177_215 or k141_21388_7466_8356 or k141_24651_2257_1502

8. Lactaldehyde:NAD+ 1-oxidoreductase, EC 1.1.1.21, 1.1.1.139
   NAD + Lactaldehyde <-> H+ + NADH + 2-Oxopropanal  (cytosol)
   Genes: k141_111721_4586_5674 or k141_21170_1177_215 or k141_21388_7466_8356 or k141_24651_2257_1502

9. (R)-Lactaldehyde:NAD+ oxidoreductase, EC 1.1.1.21, 1.1.1.139
   NAD + D-Lactaldehyde <-> H+ + NADH + 2-Oxopropanal  (cytosol)
   Genes: k141_111721_4586_5674 or k141_21170_1177_215 or k141_21388_7466_8356 or k141_24651_2257_1502

10. Lactaldehyde:NAD+ 1-oxidoreductase, EC 1.1.1.21, 1.1.1.139
   NAD + L-Lactaldehyde <-> H+ + NADH + 2-Oxopropanal  (cytosol)
   Genes: k141_111721_4586_5674 or k141_21170_1177_215 or k141_21388_7466_8356 or k141_24651_2257_1502

11. Alditol:NAD+ 1-oxidoreductase, EC 1.1.1.21, 1.1.1.139
   NAD + Alditol <-> H+ + NADH + Aldose  (cytosol)
   Genes: k141_111721_4586_5674 or k141_21170_1177_215 or k141_21388_7466_8356 or k141_24651_2257_1502

12. Alditol:NADP+ 1-oxidoreductase, EC 1.1.1.21, 1.1.1.139
   NADP + Alditol <-> H+ + NADPH + Aldose  (cytosol)
   Genes: k141_111721_4586_5674 or k141_21170_1177_215 or k141_21388_7466_8356 or k141_24651_2257_1502

13. galactitol:NAD+ 1-oxidoreductase, EC 1.1.1.21, 1.1.1.139
   H+ + NADH + Galactose <-> NAD + Dulcose  (cytosol)
   Genes: k141_111721_4586_5674 or k141_21170_1177_215 or k141_21388_7466_8356 or k141_24651_2257_1502

14. galactitol:NADP+ 1-oxidoreductase, EC 1.1.1.21, 1.1.1.139
   H+ + NADPH + Galactose <-> NADP + Dulcose  (cytosol)
   Genes: k141_111721_4586_5674 or k141_21170_1177_215 or k141_21388_7466_8356 or k141_24651_2257_1502

15. galactitol:NAD+ 1-oxidoreductase, EC 1.1.1.21, 1.1.1.139
   H+ + NADH + beta D-Galactose <-> NAD + Dulcose  (cytosol)
   Genes: k141_111721_4586_5674 or k141_21170_1177_215 or k141_21388_7466_8356 or k141_24651_2257_1502

16. galactitol:NAD+ 1-oxidoreductase, EC 1.1.1.21, 1.1.1.139
   H+ + NADH + alpha-D-Galactose <-> NAD + Dulcose  (cytosol)
   Genes: k141_111721_4586_5674 or k141_21170_1177_215 or k141_21388_7466_8356 or k141_24651_2257_1502

17. galactitol:NADP+ 1-oxidoreductase, EC 1.1.1.21, 1.1.1.139
   H+ + NADPH + beta D-Galactose <-> NADP + Dulcose  (cytosol)
   Genes: k141_111721_4586_5674 or k141_21170_1177_215 or k141_21388_7466_8356 or k141_24651_2257_1502

18. galactitol:NADP+ 1-oxidoreductase, EC 1.1.1.21, 1.1.1.139
   H+ + NADPH + alpha-D-Galactose <-> NADP + Dulcose  (cytosol)
   Genes: k141_111721_4586_5674 or k141_21170_1177_215 or k141_21388_7466_8356 or k141_24651_2257_1502

19. xylitol:NADP+ oxidoreductase, EC 1.1.1.21, 1.1.1.139
   NADP + Xylitol <-> H+ + NADPH + alpha-D-Xylose  (cytosol)
   Genes: k141_111721_4586_5674 or k141_21170_1177_215 or k141_21388_7466_8356 or k141_24651_2257_1502

20. xylitol:NADP+ oxidoreductase, EC 1.1.1.21, 1.1.1.139
   NADP + Xylitol <-> H+ + NADPH + beta-D-Xylose  (cytosol)
   Genes: k141_111721_4586_5674 or k141_21170_1177_215 or k141_21388_7466_8356 or k141_24651_2257_1502

21. L-Arabitol:NAD+ 1-oxidoreductase, EC 1.1.1.21, 1.1.1.139
   NAD + L-Lyxitol <-> H+ + NADH + beta-L-Arabinose  (cytosol)
   Genes: k141_111721_4586_5674 or k141_21170_1177_215 or k141_21388_7466_8356 or k141_24651_2257_1502

22. L-Arabitol:NADP+ 1-oxidoreductase, EC 1.1.1.21, 1.1.1.139
   NADP + L-Lyxitol <-> H+ + NADPH + beta-L-Arabinose  (cytosol)
   Genes: k141_111721_4586_5674 or k141_21170_1177_215 or k141_21388_7466_8356 or k141_24651_2257_1502

23. L-Arabitol:NAD+ 1-oxidoreductase, EC 1.1.1.21, 1.1.1.139
   NAD + L-Lyxitol <-> H+ + NADH + alpha-L-Arabinose  (cytosol)
   Genes: k141_111721_4586_5674 or k141_21170_1177_215 or k141_21388_7466_8356 or k141_24651_2257_1502

24. L-Arabitol:NADP+ 1-oxidoreductase, EC 1.1.1.21, 1.1.1.139
   NADP + L-Lyxitol <-> H+ + NADPH + alpha-L-Arabinose  (cytosol)
   Genes: k141_111721_4586_5674 or k141_21170_1177_215 or k141_21388_7466_8356 or k141_24651_2257_1502

25. Propane-1,2-diol:NAD+ 1-oxidoreductase, EC 1.1.1.21, 1.1.1.139
   NADP + (2S)-propane-1,2-diol <-> H+ + NADPH + L-Lactaldehyde  (cytosol)
   Genes: k141_111721_4586_5674 or k141_21170_1177_215 or k141_21388_7466_8356 or k141_24651_2257_1502

26. Propane-1,2-diol:NAD+ 1-oxidoreductase, EC 1.1.1.21, 1.1.1.139
   NADP + (R)-1,2-Propanediol <-> H+ + NADPH + D-Lactaldehyde  (cytosol)
   Genes: k141_111721_4586_5674 or k141_21170_1177_215 or k141_21388_7466_8356 or k141_24651_2257_1502

Genes: k141_111721_4586_5674, k141_117387_245_1408, k141_140262_225_1304, k141_21170_1177_215, k141_21388_7466_8356, k141_24651_2257_1502